Proline degradation in Tateyamaria omphalii DOK1-4

Genome GCF_001969365.1 (Alphaproteobacteria); 1 of 2 orthologous groups present.

- AdhE, Succinate-semialdehyde dehydrogenase (COG1012; EC 1.2.1.16): BWR18_RS01765 (WP_076626430.1, 458 aa), BWR18_RS04160 (WP_076626840.1, 483 aa), BWR18_RS05420 (WP_076630141.1, 499 aa), BWR18_RS11995 (WP_076628518.1, 492 aa), BWR18_RS15080 (WP_076630343.1, 491 aa), BWR18_RS16965 (WP_076629614.1, 671 aa), BWR18_RS17975 (WP_076629785.1, 479 aa), BWR18_RS19620 (WP_076630542.1, 466 aa), BWR18_RS20365 (WP_076630676.1, 480 aa)
Not found in this genome: PutA (COG0506)
